GMP biosynthesis via salvage pathway in Paracoccus haeundaensis

Class: Purine metabolism. Proteins placed by automatic annotation (unreviewed entries).

Sub-pathway: GMP from guanine
Step 1 of 1: hypoxanthine phosphoribosyltransferase (EC 2.4.2.8); xanthine phosphoribosyltransferase (EC 2.4.2.22). Genes: gpt (FHD67_01430, A0A5C4RB04)
  GMP + diphosphate = guanine + 5-phospho-alpha-D-ribose 1-diphosphate [RHEA:25424]
  IMP + diphosphate = hypoxanthine + 5-phospho-alpha-D-ribose 1-diphosphate [RHEA:17973]
  XMP + diphosphate = xanthine + 5-phospho-alpha-D-ribose 1-diphosphate [RHEA:10800]
